Organism: Desulfosalsimonas propionicica. Proteins placed by automatic annotation (unreviewed entries).

Other members. Genes: HNR65_000488 (A0A7W0C6R6)

Pathway: trehalose biosynthesis (glycan biosynthesis) in Desulfosalsimonas propionicica.
